Nucleocytoplasmic transport - Pteropus alecto (black flying fox)
KEGG pathway pale03013
Organism: Pteropus alecto (black flying fox) (Eukaryotes > Animals > Mammals > Chiroptera)
The steps and any description are KEGG's general ones. This genome's genes are matched to them by orthology.
Class: Genetic Information Processing > Translation

The exchange of molecules between the nucleus and cytoplasm is mediated through nuclear pore complexes (NPCs) embedded in the nuclear envelope. The NPC is composed of highly conserved, distinct structural modules: the inner pore ring, the cytoplasmic and nuclear rings as well as the cytoplasmic filaments and the nuclear basket. Nuclear transport receptors (e.g. importins and exportins) mediate translocation of cargos through the NPC. Cargo proteins harbouring a nuclear export signal (NES) bind to exportins and Ran-GTP to form an export complex in the nucleoplasm. Nuclear export of bulk mRNA is provided by the non-karyopherin transport proteins TAP-p15 in a Ran-GTP-independent manner. Several EJC factors are known to function in mRNA export.

Genes
* RNPS1 (102877902): RNA-binding protein with serine-rich domain 1 isoform X1 [K14325]
* TNPO2 (102878425): transportin-2 isoform X1 [K18727]
* XPOT (102878608): exportin-T [K14288]
* NUP210L (102878776): nuclear pore membrane glycoprotein 210-like [K14314]
* NUP35 (102878935): nucleoporin NUP35 isoform X1 [K14313]
* 102879117: NTF2-related export protein 2 [K14285]
* SEH1L (102879485): nucleoporin SEH1 isoform X1 [K14299]
* UPF3A (102879573): regulator of nonsense transcripts 3A isoform X9 [K14328]
* NUP50 (102879853): nuclear pore complex protein Nup50 isoform X1 [K14295]
* SUMO3 (102879873): small ubiquitin-related modifier 3 [K12160]
* NUP54 (102879893): nucleoporin p54 isoform X2 [K14308]
* NUP85 (102880414): nuclear pore complex protein Nup85 isoform X2 [K14304]
* IPO8 (102880417): importin-8 isoform X1 [K18755]
* THOC1 (102880532): THO complex subunit 1 isoform X1 [K12878]
* 102880566: protein mago nashi [K12877]
* SUMO2 (102880854): small ubiquitin-related modifier 2 [K12160]
* IPO11 (102880986): importin-11 isoform X2 [K25201]
* SUMO1 (102881065): small ubiquitin-related modifier 1 isoform X1 [K12160]
* XPO1 (102881186): exportin-1 isoform X1 [K14290]
* AHCTF1 (102881553): protein ELYS isoform X1 [K25129]
* SENP2 (102881618): sentrin-specific protease 2 [K03345; EC 3.4.22.68]
* THOC7 (102881824): THO complex subunit 7 homolog isoform X1 [K13176]
* RAE1 (102881845): mRNA export factor [K14298]
* 102882095: nuclear RNA export factor 2 [K14284]
* CASC3 (102882114): protein CASC3 [K14323]
* NUP155 (102882665): nuclear pore complex protein Nup155 [K14312]
* 102882720: nuclear pore complex protein Nup121 [K14316]
* KPNA5 (102882784): importin subunit alpha-6 isoform X1 [K15042]
* EEF1A1 (102882869): LOW QUALITY PROTEIN: elongation factor 1-alpha 1 [K03231]
* IPO13 (102883559): importin-13 isoform X1 [K25202]
* TMEM33 (102883598): transmembrane protein 33 isoform X1 [K20724]
* 102883827: apoptotic chromatin condensation inducer in the nucleus [K12875]
* XPO6 (102883991): LOW QUALITY PROTEIN: exportin-6 [K25204]
* NUP205 (102884314): LOW QUALITY PROTEIN: nuclear pore complex protein Nup205 [K14310]
* NCBP1 (102884320): nuclear cap-binding protein subunit 1 isoform X1 [K12882]
* UPF1 (102884453): regulator of nonsense transcripts 1 [K14326; EC 5.6.2.5, 5.6.2.3]
* THOC2 (102884929): THO complex subunit 2 isoform X7 [K12879]
* NMD3 (102884986): 60S ribosomal export protein NMD3 isoform X1 [K07562]
* IPO7 (102885552): importin-7 isoform X1 [K20223]
* EIF4A3 (102885580): eukaryotic initiation factor 4A-III isoform X1 [K13025; EC 5.6.2.7]
* SRRM1 (102885635): serine/arginine repetitive matrix protein 1 isoform X1 [K13171]
* NUP133 (102885861): nuclear pore complex protein Nup133 [K14300]
* TNPO1 (102885999): transportin-1 isoform X1 [K18752]
* SNUPN (102886112): snurportin-1 [K13151]
* THOC5 (102886125): THO complex subunit 5 homolog isoform X1 [K13174]
* PNN (102886168): pinin [K13114]
* KPNA4 (102886311): importin subunit alpha-3 isoform X2 [K23583]
* XPO4 (102886618): LOW QUALITY PROTEIN: exportin-4 [K25203]
* MAGOH (102886768): protein mago nashi homolog [K12877]
* SAP18 (102886868): histone deacetylase complex subunit SAP18 [K14324]
* NUP93 (102886982): nuclear pore complex protein Nup93 [K14309]
* NXF1 (102887246): nuclear RNA export factor 1 [K14284]
* NCBP2 (102887305): LOW QUALITY PROTEIN: nuclear cap-binding protein subunit 2 [K12883]
* TPR (102887317): LOW QUALITY PROTEIN: nucleoprotein TPR [K09291]
* NDC1 (102887521): nucleoporin NDC1 isoform X2 [K14315]
* NUP210 (102887767): nuclear pore membrane glycoprotein 210 isoform X1 [K14314]
* NUP88 (102887786): nuclear pore complex protein Nup88 isoform X1 [K14318]
* KPNA1 (102887970): importin subunit alpha-5 [K23940]
* 102888158: nuclear RNA export factor 2 [K14284]
* DDX39B (102888540): spliceosome RNA helicase DDX39B [K12812; EC 5.6.2.7]
* ALYREF (102888897): THO complex subunit 4 [K12881]
* SEC13 (102889166): protein SEC13 homolog [K14004]
* POM121L2 (102889445): POM121-like protein 2 [K14316]
* UBE2I (102889818): SUMO-conjugating enzyme UBC9 [K10577]
* NUP153 (102889895): nuclear pore complex protein Nup153 isoform X1 [K14296]
* KPNA3 (102890874): importin subunit alpha-4 [K23583]
* NUP188 (102891394): nucleoporin NUP188 homolog [K14311]
* NUP37 (102891538): nucleoporin Nup37 [K14302]
* XPO5 (102892161): exportin-5 isoform X1 [K14289]
* UPF3B (102892473): regulator of nonsense transcripts 3B isoform X1 [K14328]
* RANGAP1 (102892938): ran GTPase-activating protein 1 [K14319]
* NUP98 (102892943): nuclear pore complex protein Nup98-Nup96 isoform X1 [K14297]
* PYM1 (102892994): partner of Y14 and mago isoform X1 [K14294]
* RAN (102893000): GTP-binding nuclear protein Ran [K07936]
* TNPO3 (102893153): transportin-3 isoform X1 [K15436]
* THOC6 (102893165): THO complex subunit 6 homolog [K13175]
* CSE1L (102893363): exportin-2 [K18423]
* PHAX (102893501): phosphorylated adapter RNA export protein isoform X1 [K14291]
* XPO7 (102893616): exportin-7 [K18460]
* KPNA6 (102893622): importin subunit alpha-7 isoform X3 [K15042]
* RANBP17 (102893875): ran-binding protein 17 isoform X2 [K24115]
* 102893923: nuclear pore complex protein Nup121 [K14316]
* IPO9 (102894351): importin-9 [K20224]
* UPF2 (102894458): regulator of nonsense transcripts 2 isoform X2 [K14327]
* NUP58 (102894500): nucleoporin p58/p45 isoform X2 [K14307]
* NUP107 (102894609): nuclear pore complex protein Nup107 [K14301]
* IPO4 (102894748): importin-4 [K20221]
* AAAS (102894790): aladin isoform X1 [K14320]
* KPNB1 (102894799): importin subunit beta-1 [K14293]
* KPNA2 (102894994): importin subunit alpha-1 [K15043]
* IPO5 (102895076): importin-5 [K20222]
* EEF1A2 (102895186): elongation factor 1-alpha 2 [K03231]
* DDX19A (102895835): ATP-dependent RNA helicase DDX19A isoform X1 [K18655; EC 5.6.2.7]
* 102896096: ATP-dependent RNA helicase DDX19B isoform X1 [K18655; EC 5.6.2.7]
* NUP160 (102896346): nuclear pore complex protein Nup160 [K14303]
* 102896535: E3 SUMO-protein ligase RanBP2 [K12172; EC 2.3.2.-]
* NUP214 (102896624): nuclear pore complex protein Nup214 isoform X2 [K14317]
* NCBP2L (102896797): LOW QUALITY PROTEIN: nuclear cap-binding protein subunit 2-like [K12883]
* RBM8A (102896820): RNA-binding protein 8A isoform X1 [K12876]
* NUP42 (102896943): nucleoporin-like protein 2 [K14321]
* NUP43 (102897041): nucleoporin Nup43 isoform X1 [K14305]
* NXT1 (102897103): NTF2-related export protein 1 [K14285]
* NUP62 (102897147): nuclear pore glycoprotein p62 [K14306]
* NUP62CL (102897282): nucleoporin-62 C-terminal-like protein isoform X1 [K14306]
* 102897478: elongation factor 1-alpha 1 [K03231]
* KPNA7 (102898052): importin subunit alpha-8 [K15043]
* NXF3 (102898356): nuclear RNA export factor 3 [K14284]
* GLE1 (102899018): nucleoporin GLE1 [K18723]
* 112477213: nuclear pore complex protein Nup121 [K14316]

Related pathways
* mRNA surveillance pathway
